Lipoate biosynthesis in Caldisericum exile AZM16c01

Genome GCF_000284335.1 (Other_Bacteria); 1 of 3 orthologous groups present.

- LplA, Lipoate-protein ligase A (COG0095; EC 6.3.1.20): CSE_RS00725 (WP_014452702.1, 223 aa), CSE_RS03680 (WP_014453298.1, 266 aa)
  L-lysyl-[lipoyl-carrier protein] + (R)-lipoate + ATP = N(6)-[(R)-lipoyl]-L-lysyl-[lipoyl-carrier protein] + AMP + diphosphate + H(+)
Not found in this genome: LipA (COG0320), LipB (COG0321)
